Organism: Streptomyces alkaliphilus. Proteins placed by automatic annotation (unreviewed entries).

Sub-pathway: XMP from IMP
Step 1 of 1: IMP dehydrogenase (EC 1.1.1.205). Genes: guaB (FNQ90_08465, A0A7W3TC44)
  IMP + NAD(+) + H2O = XMP + NADH + H(+) [RHEA:11708]

Pathway: XMP biosynthesis via de novo pathway (purine metabolism) in Streptomyces alkaliphilus.
